A KEGG organism pathway
Organism: Dorea longicatena (Prokaryotes > Bacteria > Clostridia > Dorea)
The steps and any description are KEGG's general ones. This genome's genes are matched to them by orthology.

Reactions:
  D-Glucose 1-phosphate => dTDP-glucose. dTTP + D-Glucose 1-phosphate <=> Diphosphate + dTDP-glucose (R02328, EC 2.7.7.24). Catalysed by glucose-1-phosphate thymidylyltransferase: rfbA (K5I24_03765).
  dTDP-glucose => dTDP-4-oxo-6-deoxy-D-glucose. dTDP-glucose <=> dTDP-4-oxo-6-deoxy-D-glucose + H2O (R06513, EC 4.2.1.46). Catalysed by dTDP-glucose 4,6-dehydratase: rfbB (K5I24_03760).

This pathway is Acarbose and validamycin biosynthesis - Dorea longicatena.
KEGG pathway dlo00525
Class: Metabolism > Biosynthesis of other secondary metabolites
